shisonin biosynthesis

Organism: Fragaria vesca subsp. Vesca
Source: Fvesca_vescaCyc enzyme list, placed on PMN pathways by enzyme name (computationally predicted pathway/genome database)

Identifier: PWY-5284
Pathway class: Anthocyanin Biosynthesis
Expected taxonomic range: Magnoliopsida
Expected taxonomic range: Magnoliopsida
References: PMID 10066805, 11130659, 11809447, 12590125, 10845463, 12578391

Summary (from the reference record of this pathway):
General background: Acetylated anthocyanins have been identified in a wide variety of flowering plants contributing to the coloration of flowers [PMID 10066805] [PMID 10845463], UV protection and defense [PMID 11130659]. It has been found that anthocyanins exposed to UV irradiation are quite stable in neutral aqueous solutions supporting their biological role in blooming tissues under solar radiation. However, a change in pH or a decreasing number of molecular associations (e.g. acylation) causes the isomerization of the usually predominant E-isomers into their Z-configured counterparts which may affect their further conversion in the pathway. The color-stabilizing effect of acetylated anthocyanins has been investigated with regard to their possible usage as food colorants. Moreover, in dye-sensitized solar cells shisonin has been used as a coating pigment that contributes to light energy harvesting. Shisonin (this pathway), a mono-malonylated anthocyanin, has been found in high amounts in Labiatae. Together with the bi-malonylated anthocyanin salvianin (salvianin biosynthesis) shisonin constitutes a major flower pigment in that genus [PMID 11809447]. Both anthocyanins occur predominantly in different species, i.e. shisonin in Perilla [PMID 12590125] and salvianin in Salvia and share key enzymatic steps of their respective biosyntheses comprising glucosylation and aromatic and aliphatic acylation. About the pathway: Cyanidin 3-O-β-D-glucoside represents the starting compound that is 5-O-glucosylated [PMID 10066805] to yield cyanidin-3,5-diglucoside. The formation of shisonin, the precursor for the aliphatic acylation with malonyl-CoA to form malonylshisonin is carried out via 3-aromatic acylation with p-coumaric acid [PMID 10845463]. The exact biosynthetic route towards shisonin is still a matter of debate and the succession of 5-O-glucosylation and 3-O-acylation remains to be demonstrated. However, it has been experimentally verified that the involved enzymes, i.e. anthocyanin 5-O-glucosidase and anthocyanidin 3-aromatic acyltransferase, accept the various intermediates in both branches [PMID 10066805] Both enzymes, the 3-aromatic acyltransferase and the anthocyanin-5-O-glucoside-6'''-O-malonyltransferase [PMID 12578391] that produces malonylshisonin express high affinities towards both pelargonidin (salvianin biosynthesis) and cyanidin (shisonin biosynthesis) derived anthocyanidin intermediates forming the corresponding aromatic and aliphatic acylated compounds. Interestingly, metabolic profiling of two chemo-varietal forms of Perilla, a green and a red form, revealed that only the red form accumulates malonylshisonin. The occurrence of other primary and secondary metabolites had not been influenced indicating that specific genes encoding anthocyanin biosynthesis and regulatory proteins such as Myb and bHLH transcribtion factors account for the difference in anthocyanin production between those two anthocyanin-chemotypes of Perilla [PMID 12590125].

Steps:
1. (E)-4-coumaroyl-CoA + cyanidin-3-O-β-D-glucoside => cyanidin 3-(p-coumaroyl)-glucoside + coenzyme A (EC 2.3.1.215; RXN-8204)
   no enzyme is linked to this step in the database
2. UDP-α-D-glucose + cyanidin 3-(p-coumaroyl)-glucoside => shisonin + UDP (EC 2.4.1; RXN-8205)
   no enzyme is linked to this step in the database
3. cyanidin-3-O-β-D-glucoside + UDP-α-D-glucose => cyanidin 3,5-di-O-β-D-glucoside + UDP (EC 2.4.1.298; RXN-8169)
   enzyme: cyanidin 5-O-glucosyltransferase, encoded by FvH4_4g13010, FvH4_4g13020
4. (E)-4-coumaroyl-CoA + cyanidin 3,5-di-O-β-D-glucoside => shisonin + coenzyme A (EC 2.3.1; RXN-8170)
   no enzyme is linked to this step in the database
5. shisonin + malonyl-CoA => malonylshisonin + coenzyme A (EC 2.3.1.172; RXN-8171)
   no enzyme is linked to this step in the database
   follows step 2

Genes (2): FvH4_4g13010, FvH4_4g13020
